Pathway: Cytokine-cytokine receptor interaction - Hyaena hyaena (striped hyena)
KEGG pathway hhv04060
Organism: Hyaena hyaena (striped hyena) (Eukaryotes > Animals > Mammals > Carnivora)
The steps and any description are KEGG's general ones. This genome's genes are matched to them by orthology.
Class: Environmental Information Processing > Signaling molecules and interaction

Cytokines are soluble extracellular proteins or glycoproteins that are crucial intercellular regulators and mobilizers of cells engaged in innate as well as adaptive inflammatory host defenses, cell growth, differentiation, cell death, angiogenesis, and development and repair processes aimed at the restoration of homeostasis. Cytokines are released by various cells in the body, usually in response to an activating stimulus, and they induce responses through binding to specific receptors on the cell surface of target cells. Cytokines can be grouped by structure into different families and their receptors can likewise be grouped.

[Interactions and regulation (reference wiring, genes placed by orthology)]
  Key: -> activation, -| inhibition, => induced expression, =| repressed expression, --- binding, -+- dissociation, ..> indirect effect, -/- lost interaction, ... state change.
  IL6 -> the complex of IL6ST + IL6R
  120223241 [IFNA]/120223242 [IFNA]/120239878 [IFNA] -> the complex of IFNAR2 + IFNAR1
  TNF -> TNFRSF1A; TNFRSF1B
  CCL25 -> CCR9; ACKR4
  CCL19 -> ACKR4; CCR7
  CCL21 -> ACKR4; CCR7
  120227747 [CCL3] -> 120229184 [CCR5]
  120227778 [CCL4] -> 120229184 [CCR5]
  120231058 [CXCL1_2_3]/120231111 [CXCL1_2_3]/120231112 [CXCL1_2_3] -> 120232399 [CXCR1]; CXCR2
  120231101 [CXCL5_6] -> 120232399 [CXCR1]; CXCR2
  CXCL8 -> 120232399 [CXCR1]; CXCR2
  IL2 -> the complex of IL2RG + IL2RB + IL2RA; the complex of IL2RG + IL2RB
  IL4 -> the complex of IL4R + IL2RG
  IL7 -> the complex of IL7R + IL2RG
  IL11 -> the complex of IL11RA + IL6ST
  IL12A/IL12B -> the complex of IL12RB2 + IL12RB1
  IL23A -> the complex of IL12RB1 + IL23R
  IFNB1 -> the complex of IFNAR2 + IFNAR1
  120239880 [IFNW] -> the complex of IFNAR2 + IFNAR1
  IFNK -> the complex of IFNAR2 + IFNAR1
  IFNE -> the complex of IFNAR2 + IFNAR1
  IFNG -> the complex of IFNGR2 + IFNGR1
  LTA -> TNFRSF1A; TNFRSF1B; LTBR; TNFRSF14
  LTB -> LTBR
  TNFSF14 -> LTBR; TNFRSF14; TNFRSF6B
  FASLG -> TNFRSF6B; FAS
  TGFB1 is linked to the complex of TGFBR1 + TGFBR2 (relation type not given)
  TGFB2 is linked to the complex of TGFBR1 + TGFBR2 (relation type not given)
  TGFB3 is linked to the complex of TGFBR1 + TGFBR2 and the complex of ACVRL1 + TGFBR2 (relation type not given)
  GDF15 is linked to TGFBR2 (relation type not given)
  BMP2 -> the complex of BMPR1A + ACVR2A; the complex of BMPR1A + ACVR2B; the complex of BMPR1A + BMPR2; the complex of ACVR2A + BMPR1B; the complex of BMPR1B + ACVR2B; the complex of BMPR2 + BMPR1B
  BMP4 -> the complex of BMPR1A + ACVR2A; the complex of BMPR1A + ACVR2B; the complex of BMPR1A + BMPR2; the complex of ACVR2A + BMPR1B; the complex of BMPR1B + ACVR2B; the complex of BMPR2 + BMPR1B
  GDF5 -> the complex of BMPR1A + ACVR2A; the complex of BMPR1A + ACVR2B; the complex of BMPR1A + BMPR2; the complex of ACVR2A + BMPR1B; the complex of BMPR1B + ACVR2B; the complex of BMPR2 + BMPR1B
  GDF6 -> the complex of BMPR1A + ACVR2A; the complex of BMPR1A + ACVR2B; the complex of BMPR1A + BMPR2; the complex of ACVR2A + BMPR1B; the complex of BMPR1B + ACVR2B; the complex of BMPR2 + BMPR1B
  CCL17 -> CCR4
  CCL22 -> CCR4
  CCL5 -> CCR4; 120229184 [CCR5]; 120229313 [CCR3]; 120229363 [CCR1]
  PPBP -> CXCR2
  120231113 [PF4] -> CXCR3
  CXCL9 -> CXCR3
  CXCL10 -> CXCR3
  CXCL11 -> CXCR3
  IL9 -> the complex of IL9R + IL2RG
  IL15 -> the complex of IL15RA + IL2RG + IL2RB
  IL21 -> the complex of IL21R + IL2RG
  IL27/EBI3 -> the complex of IL27RA + IL6ST
  IL31 -> the complex of IL31RA + OSMR
  IL1A -> the complex of IL1RAP + IL1R1; IL1R2
  IL1B -> the complex of IL1RAP + IL1R1; IL1R2
  IL1RN -> IL1R2
  IL1RN -| the complex of IL1RAP + IL1R1
  IL36RN -> the complex of IL1RAP + IL36R
  TNFSF15 -> TNFRSF6B; TNFRSF25
  TNFSF10 -> 120233928 [TNFRSF10A_B]
  GDF2 is linked to the complex of ACVRL1 + ACVR2A and the complex of ACVRL1 + BMPR2 (relation type not given)
  BMP10 is linked to the complex of ACVRL1 + ACVR2A and the complex of ACVRL1 + BMPR2 (relation type not given)
  INHA is linked to ACVR2A and ACVR2B (relation type not given)
  BMP3 is linked to ACVR2B (relation type not given)
  GDF7 -> the complex of BMPR1A + ACVR2A; the complex of BMPR1A + ACVR2B; the complex of BMPR1A + BMPR2; the complex of ACVR2A + BMPR1B; the complex of BMPR1B + ACVR2B; the complex of BMPR2 + BMPR1B
  BMP15 -> the complex of BMPR2 + BMPR1B
  120227747 [CCL3] -> 120229363 [CCR1]
  120222690 [CCL8] -> 120229184 [CCR5]; ACKR4; 120229385 [CCR2]; 120229363 [CCR1]
  120227725 [CCL14] -> 120229363 [CCR1]
  CXCL13 -> CXCR3; CXCR5
  CXCL12 -> CXCR4; ACKR3
  CXCL16 -> CXCR6
  TSLP -> the complex of CRLF2 + IL7R
  CLCF1 -> the complex of CNTFR + LIFR + IL6ST
  CNTF -> the complex of CNTFR + LIFR + IL6ST
  CTF1/120242289 [CTF2] -> the complex of LIFR + IL6ST
  LIF -> the complex of LIFR + IL6ST
  IL36B -> the complex of IL1RAP + IL36R
  IL36G -> the complex of IL1RAP + IL36R
  IL38 -> the complex of IL1RAP + IL36R
  IL18 -> the complex of IL18RAP + IL18R1
  EDA/120247624 [EDA] -> EDAR
  NGF -> NGFR
  GDF10 is linked to the complex of ACVR1B + ACVR2A (relation type not given)
  GDF11 is linked to the complex of TGFBR1 + ACVR2A, the complex of TGFBR1 + ACVR2B, the complex of ACVR1B + ACVR2A and the complex of ACVR1B + ACVR2B (relation type not given)
  CCL16 -> 120229363 [CCR1]
  120227746 [CCL15_23] -> 120229363 [CCR1]
  120227746 [CCL15_23] -> 120229313 [CCR3]
  120222693 [CCL13] -> 120229363 [CCR1]; 120229313 [CCR3]; ACKR4; 120229385 [CCR2]
  IL5 -> the complex of IL5RA + CSF2RB
  CSF2 -> the complex of CSF2RB + 120240549 [CSF2RA]/120240562 [CSF2RA]
  IL4 -> IL4R; the complex of IL13RA1 + IL4R; the complex of IL4R + IL13RA2
  OSM -> the complex of LIFR + IL6ST
  OSM -> the complex of OSMR + IL6ST
  IL17A -> the complex of IL17RA + IL17RC
  IL33 -> the complex of IL33R + IL1RAP
  TNFSF11 -> TNFRSF11B; TNFRSF11A
  TNFSF12 -> TNFRSF12A
  CD70 -> CD27
  TNFSF8 -> 120224912 [TNFRSF8]
  INHBA is linked to the complex of ACVR1B + ACVR2A and the complex of ACVR1B + ACVR2B (relation type not given)
  INHBB is linked to the complex of ACVR1B + ACVR2A, the complex of ACVR1B + ACVR2B, the complex of ACVR1C + ACVR2A and the complex of ACVR1C + ACVR2B (relation type not given)
  GDF1 is linked to the complex of ACVR1B + ACVR2A, the complex of ACVR1B + ACVR2B, the complex of ACVR1C + ACVR2A and the complex of ACVR1C + ACVR2B (relation type not given)
  GDF3 is linked to the complex of ACVR1B + ACVR2A, the complex of ACVR1B + ACVR2B, the complex of ACVR1C + ACVR2A and the complex of ACVR1C + ACVR2B (relation type not given)
  NODAL is linked to the complex of ACVR1B + ACVR2A, the complex of ACVR1B + ACVR2B, the complex of ACVR1C + ACVR2A and the complex of ACVR1C + ACVR2B (relation type not given)
  MSTN -> the complex of TGFBR1 + ACVR2B; the complex of ACVR1B + ACVR2B
  BMP5 -> the complex of ACVR2A + ACVR1; the complex of ACVR1 + ACVR2B; the complex of BMPR2 + ACVR1; the complex of BMPR1A + ACVR2A; the complex of BMPR1A + ACVR2B; the complex of BMPR1A + BMPR2; the complex of BMPR1B + ACVR2A; the complex of BMPR1B + ACVR2B; the complex of BMPR2 + BMPR1B
  BMP6 -> the complex of ACVR2A + ACVR1; the complex of ACVR1 + ACVR2B; the complex of BMPR2 + ACVR1; the complex of BMPR1A + ACVR2A; the complex of BMPR1A + ACVR2B; the complex of BMPR1A + BMPR2; the complex of BMPR1B + ACVR2A; the complex of BMPR1B + ACVR2B; the complex of BMPR2 + BMPR1B
  BMP7 -> the complex of ACVR2A + ACVR1; the complex of ACVR1 + ACVR2B; the complex of BMPR2 + ACVR1; the complex of BMPR1A + ACVR2A; the complex of BMPR1A + ACVR2B; the complex of BMPR1A + BMPR2; the complex of BMPR1B + ACVR2A; the complex of BMPR1B + ACVR2B; the complex of BMPR2 + BMPR1B
  BMP8B/120226394 [BMP8] -> the complex of ACVR2A + ACVR1; the complex of ACVR1 + ACVR2B; the complex of BMPR2 + ACVR1; the complex of BMPR1A + ACVR2A; the complex of BMPR1A + ACVR2B; the complex of BMPR1A + BMPR2; the complex of BMPR1B + ACVR2A; the complex of BMPR1B + ACVR2B; the complex of BMPR2 + BMPR1B
  120227297 [CCL7] -> 120229363 [CCR1]; 120229313 [CCR3]; 120229385 [CCR2]
  120227296 [CCL2] -> 120229385 [CCR2]
  CCL24 -> 120229313 [CCR3]
  CCL26 -> 120229313 [CCR3]
  XCL1 -> XCR1
  IL13 -> the complex of IL13RA1 + IL4R; the complex of IL4R + IL13RA2; IL13RA1; IL13RA2
  IL10 -> the complex of IL10RB + IL10RA
  IL19 -> the complex of IL20RA + IL20RB
  IL17F -> the complex of IL17RA + IL17RC
  IL17B -> IL17RB
  IL17C -> IL17RE
  CD40LG -> CD40
  TNFSF9 -> TNFRSF9
  TNFSF4 -> TNFRSF4
  TNFSF18 -> TNFRSF18
  GDF9 is linked to the complex of ACVR1B + BMPR2 (relation type not given)
  CCL27/120241741 [CCL27] -> 120229385 [CCR2]; 120229313 [CCR3]; CCR10
  CCL28 -> 120229313 [CCR3]; CCR10
  CCL20 -> CCR6
  CX3CL1 -> CX3CR1
  EPO -> EPOR
  120234210 [GH] -> GHR
  PRL -> PRLR
  THPO -> MPL
  120245601 [IL20] -> the complex of IL20RA + IL20RB; the complex of IL22RA1 + IL20RB
  IL22 -> the complex of IL10RB + IL22RA1
  IL26 -> the complex of IL20RA + IL10RB
  IL25 -> the complex of IL17RB + IL17RA
  IL16 -> CD4
  120231372 [TNFSF13] -> TNFRSF17; TNFRSF13B
  TNFSF13B -> TNFRSF17; TNFRSF13B; TNFRSF13C
  AMH is linked to the complex of ACVR1 + AMHR2 and the complex of BMPR1A + AMHR2 (relation type not given)
  CSF3 -> CSF3R
  LEP -> LEPR
  120242850 [IFNL2_3] -> the complex of IL10RB + IFNLR1
  IFNL1/120230438 [IFNL1] -> the complex of IL10RB + IFNLR1
  IL34 -> CSF1R
  CSF1 -> CSF1R

[Genes]
  INHA (120219807): inhibin alpha chain [K05500]
  IL23A (120219938): interleukin-23 subunit alpha isoform X1 [K05426]
  GDF11 (120219950): growth/differentiation factor 11 [K22679]
  IL33 (120220118): interleukin-33 isoform X1 [K12967]
  CD40LG (120220140): CD40 ligand [K03161]
  IL17A (120220388): interleukin-17A [K05489]
  IL17F (120220393): interleukin-17F [K05494]
  CD4 (120220463): T-cell surface glycoprotein CD4 [K06454]
  CD27 (120221143): CD27 antigen [K05144]
  LTBR (120221148): LOW QUALITY PROTEIN: tumor necrosis factor receptor superfamily member 3 [K03159]
  TNFRSF1A (120221151): tumor necrosis factor receptor superfamily member 1A isoform X1 [K03158]
  IL6R (120221504): interleukin-6 receptor subunit alpha [K05055]
  TGFB2 (120221741): transforming growth factor beta-2 proprotein isoform X1 [K13376]
  LTB (120221866): lymphotoxin-beta [K03157]
  TNF (120221913): tumor necrosis factor [K03156]
  LTA (120221914): lymphotoxin-alpha [K05468]
  RELT (120222198): tumor necrosis factor receptor superfamily member 19L [K05156]
  GDF7 (120222386): growth/differentiation factor 7 [K20013]
  120222690: C-C motif chemokine 8-like [K16596]
  120222693: C-C motif chemokine 13-like isoform X1 [K16595]
  GDF3 (120222700): growth/differentiation factor 3 [K22672]
  BMP3 (120222857): bone morphogenetic protein 3 [K05496]
  IL7 (120223141): interleukin-7 [K05431]
  IFNE (120223230): interferon epsilon [K05442]
  120223241: interferon alpha-like [K05414]
  120223242: interferon alpha-like [K05414]
  TNFSF9 (120223283): tumor necrosis factor ligand superfamily member 9 [K05472]
  TNFSF14 (120223299): tumor necrosis factor ligand superfamily member 14 isoform X1 [K05477]
  CD70 (120223310): CD70 antigen [K05470]
  IL13 (120223315): LOW QUALITY PROTEIN: interleukin-13 [K05435]
  IL4 (120223325): interleukin-4 [K05430]
  GDF9 (120223326): growth/differentiation factor 9 isoform X1 [K22673]
  IL34 (120223428): interleukin-34 isoform X1 [K22633]
  EPO (120223657): erythropoietin isoform X1 [K05437]
  FAS (120223778): tumor necrosis factor receptor superfamily member 6 [K04390]
  FASLG (120224200): tumor necrosis factor ligand superfamily member 6 [K04389]
  CCL5 (120224392): C-C motif chemokine 5 [K12499]
  IL20RB (120224467): interleukin-20 receptor subunit beta isoform X1 [K05137]
  LIFR (120224654): leukemia inhibitory factor receptor isoform X1 [K05058]
  TGFBR2 (120224680): TGF-beta receptor type-2 [K04388; EC 2.7.11.30]
  TSLP (120224723): thymic stromal lymphopoietin [K05436]
  TNFRSF1B (120224910): tumor necrosis factor receptor superfamily member 1B [K05141]
  120224912: tumor necrosis factor receptor superfamily member 8 [K05145]
  IL18R1 (120224956): interleukin-18 receptor 1 isoform X1 [K05173]
  IL18RAP (120224959): interleukin 18 receptor accessory protein [K05174]
  IL33R (120224962): interleukin-1 receptor-like 1 [K05171]
  IL9R (120225182): interleukin-9 receptor [K05073]
  CXCL12 (120225423): stromal cell-derived factor 1 isoform X1 [K10031]
  BMP8B (120226391): bone morphogenetic protein 8B [K16622]
  120226394: bone morphogenetic protein 8B [K16622]
  BMP2 (120226397): bone morphogenetic protein 2 [K21283]
  TNFSF18 (120226682): tumor necrosis factor ligand superfamily member 18 isoform X1 [K05479]
  TNFSF4 (120226683): tumor necrosis factor ligand superfamily member 4 [K05469]
  CXCL16 (120226703): C-X-C motif chemokine 16 [K10035]
  BMP15 (120226833): bone morphogenetic protein 15 [K05498]
  IFNK (120226956): interferon kappa [K05441]
  LIF (120226961): leukemia inhibitory factor [K05419]
  EDAR (120227151): tumor necrosis factor receptor superfamily member EDAR isoform X1 [K05162]
  120227296: C-C motif chemokine 2-like [K14624]
  120227297: C-C motif chemokine 7-like [K05509]
  CCL16 (120227666): C-C motif chemokine 16 [K21093]
  120227725: C-C motif chemokine 14-like [K21092]
  120227746: C-C motif chemokine 15-like [K05511]
  120227747: C-C motif chemokine 3-like [K05408]
  120227778: C-C motif chemokine 4-like [K12964]
  IL17C (120227808): interleukin-17C [K05491]
  OSM (120227876): oncostatin-M [K05418]
  TNFSF13B (120228341): tumor necrosis factor ligand superfamily member 13B isoform X1 [K05476]
  RELL1 (120228563): RELT-like protein 1 [K26541]
  TNFRSF11B (120228662): tumor necrosis factor receptor superfamily member 11B [K05148]
  TNFRSF13B (120228805): tumor necrosis factor receptor superfamily member 13B [K05150]
  NGFR (120228984): tumor necrosis factor receptor superfamily member 16 [K02583]
  CSF3 (120229088): granulocyte colony-stimulating factor [K05423]
  CCR7 (120229145): C-C chemokine receptor type 7 isoform X1 [K04182]
  120229184: C-C chemokine receptor type 5-like [K04180]
  CXCR6 (120229226): C-X-C chemokine receptor type 6 [K04191]
  120229313: C-C chemokine receptor type 3-like isoform X1 [K04178]
  IFNAR1 (120229314): interferon alpha/beta receptor 1 [K05130]
  CCR9 (120229340): C-C chemokine receptor type 9 [K04184]
  GDF1 (120229349): embryonic growth/differentiation factor 1 [K05495]
  120229363: C-C chemokine receptor type 1-like [K04176]
  XCR1 (120229365): LOW QUALITY PROTEIN: chemokine XC receptor 1 [K04193]
  120229385: C-C chemokine receptor type 2-like [K04177]
  IFNGR2 (120229426): interferon gamma receptor 2 [K05133]
  ACKR3 (120229564): atypical chemokine receptor 3 [K04304]
  IFNAR2 (120229615): interferon alpha/beta receptor 2 [K05131]
  IL10RB (120229665): interleukin-10 receptor subunit beta [K05135]
  IL18 (120229883): interleukin-18 [K05482]
  IL10RA (120229995): interleukin-10 receptor subunit alpha isoform X1 [K05134]
  CXCR5 (120230012): C-X-C chemokine receptor type 5 [K04190]
  CXCR4 (120230386): C-X-C chemokine receptor type 4 [K04189]
  120230438: interferon lambda-1-like [K05447]
  IL22RA1 (120230771): interleukin-22 receptor subunit alpha-1 [K05138]
  TNFRSF11A (120230802): tumor necrosis factor receptor superfamily member 11A isoform X1 [K05147]
  CXCL8 (120231052): interleukin-8 [K10030]
  120231058: growth-regulated protein homolog gamma-like [K05505]
  CXCL13 (120231061): C-X-C motif chemokine 13 [K10032]
  CXCL9 (120231066): C-X-C motif chemokine 9 isoform X1 [K05416]
  CXCL10 (120231068): C-X-C motif chemokine 10 [K12671]
  CXCL11 (120231069): C-X-C motif chemokine 11 [K12672]
  IFNLR1 (120231074): interferon lambda receptor 1 [K05140]
  120231101: C-X-C motif chemokine 6-like [K05506]
  PPBP (120231103): platelet basic protein [K10029]
  120231111: growth-regulated protein homolog gamma-like isoform X1 [K05505]
  120231112: growth-regulated protein homolog gamma-like [K05505]
  120231113: platelet factor 4-like [K05407]
  TNFRSF21 (120231223): tumor necrosis factor receptor superfamily member 21 [K05157]
  IL17RC (120231288): interleukin-17 receptor C [K05166]
  IL17RE (120231335): interleukin-17 receptor E isoform X1 [K05168]
  TNFSF12 (120231371): tumor necrosis factor ligand superfamily member 12 [K05474]
  120231372: tumor necrosis factor ligand superfamily member 13-like [K05475]
  IL1B (120231517): interleukin-1 beta [K04519]
  IL36B (120231544): interleukin-36 beta [K05486]
  IL36G (120231583): interleukin-36 gamma isoform X1 [K05487]
  IL1RN (120231586): interleukin-1 receptor antagonist protein isoform X1 [K05481]
  IL36RN (120231591): interleukin-36 receptor antagonist protein [K05483]
  IL38 (120231592): interleukin-1 family member 10 [K05488]
  IL1A (120231610): interleukin-1 alpha [K04383]
  TGFB3 (120231992): transforming growth factor beta-3 proprotein isoform X1 [K13377]
  CCL17 (120232116): C-C motif chemokine 17 [K21083]
  CX3CL1 (120232119): fractalkine [K05508]
  CCL22 (120232157): C-C motif chemokine 22 isoform X1 [K21095]
  120232399: C-X-C chemokine receptor type 2-like [K04175]
  CXCR2 (120232444): C-X-C chemokine receptor type 2 isoform X1 [K05050]
  NODAL (120232486): nodal homolog [K04666]
  IL23R (120232597): interleukin-23 receptor [K05065]
  IL12RB2 (120232628): interleukin-12 receptor subunit beta-2 isoform X1 [K05064]
  LEPR (120232635): leptin receptor isoform X1 [K05062]
  TNFRSF17 (120232734): tumor necrosis factor receptor superfamily member 17 [K05153]
  BMPR1A (120232786): bone morphogenetic protein receptor type-1A [K04673; EC 2.7.11.30]
  GDF10 (120232816): growth/differentiation factor 10 [K22674]
  GDF2 (120232826): growth/differentiation factor 2 [K05503]
  IL31 (120232844): interleukin-31 [K22631]
  CCL28 (120233058): C-C motif chemokine 28 isoform X1 [K05513]
  GHR (120233060): growth hormone receptor [K05080]
  IL1RAP (120233109): interleukin 1 receptor accessory protein [K04723]
  TNFRSF13C (120233452): tumor necrosis factor receptor superfamily member 13C isoform X1 [K05151]
  MSTN (120233466): growth/differentiation factor 8 [K05497]
  TGFBR1 (120233513): TGF-beta receptor type-1 isoform X1 [K04674; EC 2.7.11.30]
  INHBB (120233564): inhibin beta B chain [K22687]
  TNFRSF9 (120233631): tumor necrosis factor receptor superfamily member 9 [K05146]
  CLCF1 (120233915): cardiotrophin-like cytokine factor 1 [K05421]
  120233928: tumor necrosis factor receptor superfamily member 10A/B [K04722]
  120234210: somatotropin [K05438]
  RELL2 (120234379): RELT-like protein 2 [K26541]
  TNFSF10 (120234588): tumor necrosis factor ligand superfamily member 10 [K04721]
  BMP7 (120234897): bone morphogenetic protein 7 isoform X1 [K16621]
  TNFRSF6B (120234928): tumor necrosis factor receptor superfamily member 6B [K05143]
  CX3CR1 (120235072): CX3C chemokine receptor 1 [K04192]
  CCR8 (120235073): C-C chemokine receptor type 8 [K04183]
  ACVR2B (120235094): activin receptor type-2B isoform X1 [K13596; EC 2.7.11.30]
  PRL (120235246): prolactin [K05439]
  ACVR1C (120235310): activin receptor type-1C isoform X1 [K13568; EC 2.7.11.30]
  ACVR1 (120235318): activin receptor type-1 isoform X1 [K04675; EC 2.7.11.30]
  INHBA (120235583): inhibin beta A chain [K04667]
  MPL (120236063): thrombopoietin receptor [K05082]
  IL6 (120236228): interleukin-6 isoform X1 [K05405]
  CSF1R (120236560): macrophage colony-stimulating factor 1 receptor [K05090; EC 2.7.10.1]
  IL17B (120236573): interleukin-17B isoform X1 [K05490]
  BMP10 (120236668): bone morphogenetic protein 10 [K22670]
  IL5RA (120237117): interleukin-5 receptor subunit alpha [K05067]
  IL15RA (120237184): interleukin-15 receptor subunit alpha isoform X1 [K05074]
  IL2RA (120237209): interleukin-2 receptor subunit alpha [K05068]
  BMP4 (120237282): bone morphogenetic protein 4 isoform X1 [K04662]
  TNFSF15 (120237510): tumor necrosis factor ligand superfamily member 15 [K05478]
  TNFSF8 (120237616): tumor necrosis factor ligand superfamily member 8 [K05471]
  BMPR1B (120237845): bone morphogenetic protein receptor type-1B [K13578; EC 2.7.11.30]
  ACVRL1 (120237906): serine/threonine-protein kinase receptor R3 [K13594; EC 2.7.11.30]
  ACVR1B (120237936): activin receptor type-1B isoform X1 [K13567; EC 2.7.11.30]
  IL21 (120238023): interleukin-21 [K05434]
  IL2 (120238026): interleukin-2 [K05429]
  THPO (120238130): thrombopoietin isoform X1 [K06854]
  XCL1 (120238256): lymphotactin [K05507]
  IL12A (120238298): interleukin-12 subunit alpha [K05406]
  IL9 (120238493): interleukin-9 [K05432]
  CXCL14 (120238507): C-X-C motif chemokine 14 [K10033]
  NGF (120238779): beta-nerve growth factor [K02582]
  GDF15 (120239138): growth/differentiation factor 15 [K05504]
  IL12RB1 (120239142): interleukin-12 receptor subunit beta-1 isoform X1 [K05063]
  CCL24 (120239326): C-C motif chemokine 24 [K21097]
  CCL26 (120239349): C-C motif chemokine 26 [K21096]
  IL20RA (120239355): interleukin-20 receptor subunit alpha [K05136]
  IFNGR1 (120239366): interferon gamma receptor 1 [K05132]
  IL17RB (120239420): interleukin-17 receptor B [K05165]
  LEP (120239490): leptin [K05424]
  ACKR4 (120239547): atypical chemokine receptor 4 [K04186]
  IL11 (120239674): interleukin-11 [K05417]
  OSMR (120239789): oncostatin-M-specific receptor subunit beta [K05057]
  BMP5 (120239796): bone morphogenetic protein 5 [K04663]
  IL13RA1 (120239859): interleukin-13 receptor subunit alpha-1 [K05076]
  IFNB1 (120239877): interferon beta [K05415]
  120239878: interferon alpha-like [K05414]
  120239880: LOW QUALITY PROTEIN: interferon omega-1-like [K05440]
  IL6ST (120239954): interleukin-6 receptor subunit beta isoform X1 [K05060]
  IL31RA (120239972): interleukin-31 receptor subunit alpha [K22630]
  ACVR2A (120240004): activin receptor type-2A isoform X1 [K04670; EC 2.7.11.30]
  CNTF (120240347): ciliary neurotrophic factor [K05420]
  IL25 (120240501): interleukin-25 [K05493]
  120240549: granulocyte-macrophage colony-stimulating factor receptor alpha [K05066]
  IL3RA (120240554): interleukin-3 receptor subunit alpha isoform X1 [K04737]
  120240562: granulocyte-macrophage colony-stimulating factor receptor alpha [K05066]
  CRLF2 (120240565): cytokine receptor-like factor 2 [K05078]
  IL12B (120240593): interleukin-12 subunit beta [K05425]
  CXCL17 (120240684): C-X-C motif chemokine 17 [K22627]
  IL22 (120240779): interleukin-22 [K05445]
  IL26 (120240790): interleukin-26 [K05446]
  IFNG (120240808): interferon gamma [K04687]
  CSF2RB (120241180): cytokine receptor common subunit beta [K04738]
  IL2RB (120241202): interleukin-2 receptor subunit beta isoform X1 [K05069]
  IL32 (120241483): interleukin-32 isoform X1 [K22632]
  TNFRSF12A (120241573): tumor necrosis factor receptor superfamily member 12A [K05149]
  CNTFR (120241715): ciliary neurotrophic factor receptor subunit alpha isoform X1 [K05059]
  IL11RA (120241734): interleukin-11 receptor subunit alpha isoform X1 [K05056]
  CCL21 (120241737): C-C motif chemokine 21 [K16062]
  CCL27 (120241738): C-C motif chemokine 27 [K16598]
  CCL19 (120241739): C-C motif chemokine 19 [K05512]
  120241741: uncharacterized protein LOC120241741 [K16598]
  EBI3 (120242034): interleukin-27 subunit beta isoform X1 [K24476]
  CTF1 (120242235): cardiotrophin-1 [K05422]
  IL27 (120242274): interleukin-27 subunit alpha [K22629]
  120242289: cardiotrophin-2-like [K24382]
  AMH (120242319): muellerian-inhibiting factor [K04665]
  IL15 (120242440): interleukin-15 [K05433]
  PRLR (120242456): prolactin receptor isoform X1 [K05081]
  IL7R (120242483): interleukin-7 receptor subunit alpha [K05072]
  TNFRSF14 (120242518): tumor necrosis factor receptor superfamily member 14 isoform X1 [K05152]
  TNFRSF18 (120242577): tumor necrosis factor receptor superfamily member 18 isoform X1 [K05154]
  TNFRSF4 (120242580): tumor necrosis factor receptor superfamily member 4 isoform X1 [K05142]
  GDF5 (120242806): growth/differentiation factor 5 [K04664]
  120242850: interferon lambda-3-like [K22669]
  TGFB1 (120243258): transforming growth factor beta-1 proprotein isoform X1 [K13375]
  CD40 (120243315): tumor necrosis factor receptor superfamily member 5 [K03160]
  IL17RA (120243771): interleukin-17 receptor A [K05164]
  IFNL1 (120244378): interferon lambda-1 [K05447]
  EPOR (120244462): erythropoietin receptor [K05079]
  CSF1 (120244521): macrophage colony-stimulating factor 1 isoform X1 [K05453]
  CCL25 (120244837): C-C motif chemokine 25 [K13072]
  CSF3R (120244920): granulocyte colony-stimulating factor receptor isoform X1 [K05061]
  IL27RA (120245311): interleukin-27 receptor subunit alpha isoform X1 [K19598]
  IL5 (120245481): interleukin-5 [K05428]
  CSF2 (120245487): granulocyte-macrophage colony-stimulating factor [K05427]
  IL10 (120245581): interleukin-10 [K05443]
  IL19 (120245600): interleukin-19 [K05444]
  120245601: interleukin-20-like [K22667]
  IL36R (120245886): interleukin-1 receptor-like 2 [K05172]
  IL1R2 (120245901): interleukin-1 receptor type 2 isoform X1 [K04387]
  IL1R1 (120245902): interleukin-1 receptor type 1 isoform X1 [K04386]
  TNFRSF25 (120245969): tumor necrosis factor receptor superfamily member 25 [K05160]
  CXCR3 (120246048): C-X-C chemokine receptor type 3 [K04188]
  EDA (120246049): ectodysplasin-A [K05480]
  IL2RG (120246070): cytokine receptor common subunit gamma isoform X1 [K05070]
  GDF6 (120246125): growth/differentiation factor 6 [K20012]
  CCR4 (120246271): C-C chemokine receptor type 4 [K04179]
  BMP6 (120246799): bone morphogenetic protein 6 [K16620]
  AMHR2 (120247275): LOW QUALITY PROTEIN: anti-Muellerian hormone type-2 receptor [K04672; EC 2.7.11.30]
  IL17D (120247526): interleukin-17D isoform X1 [K05492]
  TNFRSF19 (120247555): tumor necrosis factor receptor superfamily member 19 [K05155]
  120247624: ectodysplasin-A-like [K05480]
  IL13RA2 (120247969): interleukin-13 receptor subunit alpha-2 isoform X1 [K05077]
  INHBE (120248020): inhibin beta E chain [K22689]
  INHBC (120248021): inhibin beta C chain [K22688]
  CCR10 (120248377): C-C chemokine receptor type 10 [K04185]
  TNFSF11 (120248657): tumor necrosis factor ligand superfamily member 11 [K05473]
  CCR6 (120248693): C-C chemokine receptor type 6 [K04181]
  BMPR2 (120248921): bone morphogenetic protein receptor type-2 [K04671; EC 2.7.11.30]
  IL21R (120249043): interleukin-21 receptor [K05075]
  IL4R (120249049): interleukin-4 receptor subunit alpha isoform X1 [K05071]
  CCL20 (120249139): C-C motif chemokine 20 isoform X1 [K14625]
  IL16 (120249196): pro-interleukin-16 isoform X1 [K22628]
